Alpha-ribazole biosynthesis in Pseudomonas bijieensis

Class: Nucleoside biosynthesis. Proteins placed by automatic annotation (unreviewed entries).

Sub-pathway: alpha-ribazole from 5,6-dimethylbenzimidazole
Step 1 of 2: nicotinate-nucleotide--dimethylbenzimidazole phosphoribosyltransferase (EC 2.4.2.21). Genes: cobT (GN234_25820, A0A6N1CL94)
  5,6-dimethylbenzimidazole + nicotinate beta-D-ribonucleotide = alpha-ribazole 5'-phosphate + nicotinate + H(+) [RHEA:11196]
